Organism: Nocardia macrotermitis. Proteins placed by automatic annotation (unreviewed entries).

Sub-pathway: glycine from L-serine
Step 1 of 1: glycine hydroxymethyltransferase (EC 2.1.2.1). Genes: glyA1 (NRB20_28740, A0A7K0D231)
  (6R)-5,10-methylene-5,6,7,8-tetrahydrofolate + glycine + H2O = (6S)-5,6,7,8-tetrahydrofolate + L-serine [RHEA:15481]

Pathway: glycine biosynthesis (amino-acid biosynthesis) in Nocardia macrotermitis.
